Protein glycosylation in Naasia lichenicola

Class: Protein modification. Proteins placed by automatic annotation (unreviewed entries).

Other members. Genes: E6C64_16185 (A0A4S4FLG0)
